A KEGG organism pathway
Organism: Sagittula sp. MA-2 (Prokaryotes > Bacteria > Alphaproteobacteria > Sagittula)
Genes are placed on KEGG's reference pathway by orthology. The organism may not use every step.

Genes
  recJ (QNI11_15785): (GenBank) single-stranded-DNA-specific exonuclease RecJ [K07462; EC 3.1.-.-]
  ssb (QNI11_05855): (GenBank) single-stranded DNA-binding protein [K03111]
  ssb (QNI11_11350): (GenBank) single-stranded DNA-binding protein [K03111]
  QNI11_26895: single-stranded DNA-binding protein [K03111]
  recF (QNI11_21650): (GenBank) DNA replication/repair protein RecF [K03629]
  recO (QNI11_02440): (GenBank) DNA repair protein RecO [K03584]
  recR (QNI11_03290): (GenBank) recombination mediator RecR [K06187]
  recA (QNI11_11000): (GenBank) recombinase RecA [K03553]
  polA (QNI11_22305): (GenBank) DNA polymerase I [K02335; EC 2.7.7.7]
  ruvA (QNI11_19685): (GenBank) Holliday junction branch migration protein RuvA [K03550]
  ruvB (QNI11_19680): (GenBank) Holliday junction branch migration DNA helicase RuvB [K03551; EC 5.6.2.4]
  ruvC (QNI11_19690): (GenBank) crossover junction endodeoxyribonuclease RuvC [K01159; EC 3.1.21.10]
  recG (QNI11_11470): (GenBank) ATP-dependent DNA helicase RecG [K03655; EC 5.6.2.4]
  dnaE (QNI11_17830): (GenBank) DNA polymerase III subunit alpha [K02337; EC 2.7.7.7]
  dnaN (QNI11_21645): (GenBank) DNA polymerase III subunit beta [K02338; EC 2.7.7.7]
  QNI11_03305: DNA polymerase III subunit gamma/tau [K02343; EC 2.7.7.7]
  QNI11_18310: DNA polymerase III subunit delta [K02340; EC 2.7.7.7]
  QNI11_14290: DNA polymerase III subunit delta' [K02341; EC 2.7.7.7]
  QNI11_13830: 3'-5' exonuclease [K02342; EC 2.7.7.7]
  dnaQ (QNI11_21385): (GenBank) DNA polymerase III subunit epsilon [K02342; EC 2.7.7.7]
  QNI11_07860: DNA polymerase III subunit chi [K02339; EC 2.7.7.7]
  QNI11_03735: primosomal protein N' [K04066; EC 5.6.2.4]

This pathway is Homologous recombination - Sagittula sp. MA-2.
KEGG pathway sagz03440
Class: Genetic Information Processing > Replication and repair
